DTDP-L-rhamnose biosynthesis in Cnuibacter physcomitrellae

Class: Carbohydrate biosynthesis. Proteins placed by automatic annotation (unreviewed entries).

Other members. Genes: B5808_12850 (A0A1X9LVF0)
